UMP biosynthesis via de novo pathway in Streptomyces taklimakanensis

Class: Pyrimidine metabolism. Proteins placed by automatic annotation (unreviewed entries).

Sub-pathway: (S)-dihydroorotate from bicarbonate
Step 1 of 3: carbamoyl-phosphate synthase (glutamine-hydrolyzing) (EC 6.3.5.5); glutaminase (EC 3.5.1.2). Genes: carA (F0L17_03295, A0A6G2B7D3), carA (F0L17_10150, A0A6G2BB46)
  hydrogencarbonate + L-glutamine + 2 ATP + H2O = carbamoyl phosphate + L-glutamate + 2 ADP + phosphate + 2 H(+) [RHEA:18633]
  L-glutamine + H2O = L-glutamate + NH4(+) [RHEA:15889]
Step 1 of 3: carbamoyl-phosphate synthase (glutamine-hydrolyzing) (EC 6.3.5.5); carbamoyl-phosphate synthase (ammonia) (EC 6.3.4.16). Genes: carB (F0L17_03290, A0A6G2B7D8)
  hydrogencarbonate + L-glutamine + 2 ATP + H2O = carbamoyl phosphate + L-glutamate + 2 ADP + phosphate + 2 H(+) [RHEA:18633]
  hydrogencarbonate + NH4(+) + 2 ATP = carbamoyl phosphate + 2 ADP + phosphate + 2 H(+) [RHEA:18029]
Step 2 of 3: aspartate carbamoyltransferase (EC 2.1.3.2). Genes: pyrB (F0L17_03310, A0A6G2B7H3)
  carbamoyl phosphate + L-aspartate = N-carbamoyl-L-aspartate + phosphate + H(+) [RHEA:20013]
Step 3 of 3: dihydroorotase (EC 3.5.2.3). Genes: pyrC (F0L17_03305, A0A6G2B7W9)
  (S)-dihydroorotate + H2O = N-carbamoyl-L-aspartate + H(+) [RHEA:24296]

Sub-pathway: orotate from (S)-dihydroorotate (quinone route)
Step 1 of 1: dihydroorotate dehydrogenase (quinone) (EC 1.3.5.2). Genes: pyrD (F0L17_03285, A0A6G2B7X3)
  (S)-dihydroorotate + a quinone = orotate + a quinol [RHEA:30187]

Sub-pathway: UMP from orotate
Step 1 of 2: orotate phosphoribosyltransferase (EC 2.4.2.10). Genes: pyrE (F0L17_12060, A0A6G2BCI2)
  orotidine 5'-phosphate + diphosphate = orotate + 5-phospho-alpha-D-ribose 1-diphosphate [RHEA:10380]
Step 2 of 2: orotidine-5'-phosphate decarboxylase (EC 4.1.1.23). Genes: pyrF (F0L17_03280, A0A6G2B7C6)
  orotidine 5'-phosphate + H(+) = UMP + CO2 [RHEA:11596]
